# Chloroalkane and chloroalkene degradation - Acinetobacter oleivorans
KEGG pathway acd00625
Organism: Acinetobacter oleivorans (Prokaryotes > Bacteria > other Gammaproteobacteria > Acinetobacter)
Projected from a reference pathway through KEGG orthologs, so not all of it need apply to this organism.
Class: Metabolism > Xenobiotics biodegradation and metabolism

## Reactions
- trans-3-Chloro-2-propene-1-ol => trans-3-Chloroallyl aldehyde. trans-3-Chloro-2-propene-1-ol + NAD+ <=> trans-3-Chloroallyl aldehyde + NADH + H+ (R05233, EC 1.1.1.1). Catalysed by alcohol dehydrogenase: AOLE_03630, AOLE_06970; S-(hydroxymethyl)glutathione dehydrogenase / alcohol dehydrogenase: AOLE_09790; alcohol dehydrogenase: AOLE_06670.
- cis-3-Chloro-2-propene-1-ol => cis-3-Chloroallyl aldehyde. cis-3-Chloro-2-propene-1-ol + NAD+ <=> cis-3-Chloroallyl aldehyde + NADH + H+ (R05234, EC 1.1.1.1). Catalysed by alcohol dehydrogenase: AOLE_03630, AOLE_06970; S-(hydroxymethyl)glutathione dehydrogenase / alcohol dehydrogenase: AOLE_09790; alcohol dehydrogenase: AOLE_06670.
